ATG4C: predicted functional interactions
Reactome functional interaction network. Organism: Homo sapiens.

ATG4C has a predicted functional interaction (classifier score) with ATG12 (0.92), ATG3 (0.92), ATG4B (0.89), ATG4D (0.98), GABARAP (0.92), GABARAPL1 (0.92), MAP1LC3B (0.93), WIPI2 (0.92).